(R)-mevalonate biosynthesis in Metschnikowia aff. pulcherrima

Class: Metabolic intermediate biosynthesis. Proteins placed by automatic annotation (unreviewed entries).

Sub-pathway: (R)-mevalonate from acetyl-CoA
Step 3 of 3: hydroxymethylglutaryl-CoA reductase (NADPH) (EC 1.1.1.34). Genes: MPUL0C08160 (METSCH_C08160, A0A4P6XQ62)
  (R)-mevalonate + 2 NADP(+) + CoA = (3S)-3-hydroxy-3-methylglutaryl-CoA + 2 NADPH + 2 H(+) [RHEA:15989]
